Valine, leucine and isoleucine degradation - Caminibacter pacificus
KEGG pathway cpaf00280
Organism: Caminibacter pacificus (Prokaryotes > Bacteria > Campylobacterota > Caminibacter)
The steps and any description are KEGG's general ones. This genome's genes are matched to them by orthology.
Class: Metabolism > Amino acid metabolism

## Reactions
- L-Leucine <=> 4-Methyl-2-oxopentanoate. L-Leucine + 2-Oxoglutarate <=> 4-Methyl-2-oxopentanoate + L-Glutamate (R01090, EC 2.6.1.42). Catalysed by branched-chain amino acid aminotransferase: C6V80_00990.
- Enzyme N6-(dihydrolipoyl)lysine => Enzyme N6-(lipoyl)lysine. Enzyme N6-(dihydrolipoyl)lysine + NAD+ <=> Enzyme N6-(lipoyl)lysine + NADH + H+ (R07618, EC 1.8.1.4). Catalysed by dihydrolipoyl dehydrogenase: C6V80_04560.
- L-Valine <=> 3-Methyl-2-oxobutanoic acid. L-Valine + 2-Oxoglutarate <=> 3-Methyl-2-oxobutanoic acid + L-Glutamate (R01214, EC 2.6.1.42). Catalysed by branched-chain amino acid aminotransferase: C6V80_00990.
- L-Isoleucine <=> (S)-3-Methyl-2-oxopentanoic acid. L-Isoleucine + 2-Oxoglutarate <=> (S)-3-Methyl-2-oxopentanoic acid + L-Glutamate (R02199, EC 2.6.1.42). Catalysed by branched-chain amino acid aminotransferase: C6V80_00990.
